Cell wall organisation > pectin > modification and degradation > polygalacturonase activities > polygalacturonase (QRT2)
Triticum aestivum, MapMan bin assignment (PLAZA 5.0)

Identifier: 21.3.5.1.1
Parent bin: Cell wall organisation > pectin > modification and degradation > polygalacturonase activities

Genes assigned to this bin (13):
- LOC123041593 (polygalacturonase)
- LOC123108127 (polygalacturonase-like)
- LOC123108128 (polygalacturonase)
- LOC123115427 (polygalacturonase)
- LOC123117343 (polygalacturonase ADPG2)
- LOC123117345 (polygalacturonase-like)
- LOC123117346 (polygalacturonase)
- LOC123125869 (polygalacturonase ADPG2-like)
- LOC123125870 (polygalacturonase)
- LOC123153154 (polygalacturonase-like)
- LOC123156557 (polygalacturonase-like)
- LOC123164045 (polygalacturonase-like)
- LOC123180795 (polygalacturonase ADPG1-like)
